Pathway: Drug metabolism - cytochrome P450 - Zonotrichia leucophrys gambelii (white-crowned sparrow)
KEGG pathway zle00982
Organism: Zonotrichia leucophrys gambelii (white-crowned sparrow) (Eukaryotes > Animals > Birds > Passeriformes)
Genes are placed on KEGG's reference pathway by orthology. The organism may not use every step.
Only part of this genome's gene assignments is listed here.
Class: Metabolism > Xenobiotics biodegradation and metabolism

Reactions:
* Morphine (BAN) => Morphine-3-glucuronide. Morphine + UDP-glucuronate <=> Morphine-3-glucuronide + UDP (R08262, EC 2.4.1.17). Catalysed by glucuronosyltransferase: 135450575, 135450658, 135450660, 135450661, 135450670, 135450675.
* Morphine (BAN) => Morphine-6-glucuronide. Morphine + UDP-glucuronate <=> Morphine-6-glucuronide + UDP (R08263, EC 2.4.1.17). Catalysed by glucuronosyltransferase: 135450575, 135450658, 135450660, 135450661, 135450670, 135450675.
* Codeine (USP) => Codeine-6-glucuronide. UDP-glucuronate + Codeine <=> UDP + Codeine-6-glucuronide (R08261, EC 2.4.1.17). Catalysed by glucuronosyltransferase: 135450575, 135450658, 135450660, 135450661, 135450670, 135450675.
* Aldophosphamide => 4-Glutathionyl cyclophosphamide. Aldophosphamide + Glutathione <=> 4-Glutathionyl cyclophosphamide + H2O (R08280, EC 2.5.1.18). Catalysed by prostaglandin-H2 D-isomerase / glutathione transferase: HPGDS (135446784); glutathione S-transferase kappa 1: GSTK1 (135453321).
* Aldophosphamide => Alcophosphamide. Aldophosphamide + NADH + H+ <=> Alcophosphamide + NAD+ (R08281, EC 1.1.1.1). Catalysed by S-(hydroxymethyl)glutathione dehydrogenase / alcohol dehydrogenase: 135446772.
* 2-Phenyl-1,3-propanediol monocarbamate => 3-Carbamoyl-2-phenylpropionaldehyde. 2-Phenyl-1,3-propanediol monocarbamate + NAD+ <=> 3-Carbamoyl-2-phenylpropionaldehyde + NADH + H+ (R08306, EC 1.1.1.1). Catalysed by S-(hydroxymethyl)glutathione dehydrogenase / alcohol dehydrogenase: 135446772.
* 4-Hydroxy-5-phenyltetrahydro-1,3-oxazin-2-one => 5-Phenyl-1,3-oxazinane-2,4-dione. 4-Hydroxy-5-phenyltetrahydro-1,3-oxazin-2-one + NAD+ <=> 5-Phenyl-1,3-oxazinane-2,4-dione + NADH + H+ (R08310, EC 1.1.1.1). Catalysed by S-(hydroxymethyl)glutathione dehydrogenase / alcohol dehydrogenase: 135446772.
* Citalopram aldehyde => Citalopram propionic acid. Citalopram aldehyde + H2O + Oxygen <=> Citalopram propionic acid + Hydrogen peroxide (R08349, EC 1.2.3.1). Catalysed by aldehyde oxidase: AOX1 (135450115).
